Propanoate metabolism in Streptomyces scabiei 87 22
Subsystem of EMBL GEMs Streptomyces scabiei 87 22, a genome-scale metabolic model of Streptomyces scabiei 87 22. It holds 3 reactions and 7 genes.
The model file names no subsystems; reactions are grouped by the subsystem or pathway that their identifiers have in BiGG, VMH, KEGG or MetaCyc, so a group may be only a fragment of its pathway.

- ATP + CoA + Propionate (n-C3:0) → AMP + Propanoyl-CoA + Diphosphate in the cytosol. Acetyl-CoA synthase (propionate) (EC 6.2.1.17), encoded by WP_012999713.1 or acs [WP_013001815_1].
- ATP + Bicarbonate + Propanoyl-CoA → ADP + H+ + (S)-Methylmalonyl-CoA + Phosphate in the cytosol. Propionyl-CoA carboxylase (EC 6.4.1.3), encoded by (ACSCB3_RS28100 [WP_013001207_1] and ACSCB3_RS19875 [WP_013002749_1]) or (ACSCB3_RS19875 [WP_013002749_1] and WP_013002750.1) or (WP_013002750.1 and ACSCB3_RS16800 [WP_013003394_1]).
- CoA + NAD+ + (S)-Methylmalonate semialdehyde → CO2 + NADH + Propanoyl-CoA in the cytosol. (S)-Methylmalonate semialdehyde:NAD+ oxidoreductase (CoA-propanoylating) (EC 1.2.1.27), encoded by mmsA [WP_013003479_1].

Genes: WP_012999713.1, acs, mmsA, ACSCB3_RS28100, ACSCB3_RS19875, WP_013002750.1, ACSCB3_RS16800